Organism: Triticum dicoccoides
Source: MapMan bin assignment (PLAZA 5.0)

Genes assigned to this bin (2):
- TRIDC5AG056260
- TRIDC5BG060300

MapMan bin: Protein homeostasis > autophagy > phagophore expansion > ATG12-ATG5-ATG16 conjugation system > regulatory factor (ATG16)
Identifier: 19.3.3.3.3
Parent bin: Protein homeostasis > autophagy > phagophore expansion > ATG12-ATG5-ATG16 conjugation system
